Calcium signaling pathway - Conger conger (European conger)
KEGG pathway ccog04020
Organism: Conger conger (European conger) (Eukaryotes > Animals > Fishes > other Teleostei)
Projected from a reference pathway through KEGG orthologs, so not all of it need apply to this organism.
Class: Environmental Information Processing > Signal transduction

[Interactions and regulation (reference wiring, genes placed by orthology)]
* Key: -> activation, -| inhibition, => induced expression, =| repressed expression, --- binding, -+- dissociation, ..> indirect effect, -/- lost interaction, ... state change.
* slc8a2b group (slc8a2b, slc8a4a, slc8a3, slc8a2a, 133118242 [SLC8A], 133122808 [SLC8A]) is linked to Sodium cation and Calcium cation (relation type not given)
* Calcium cation is linked to 133121528 [PLCD]/133123769 [PLCD] and mcu (relation type not given)
* 133121528 [PLCD]/133123769 [PLCD] is linked to itpr1b group (itpr1b, itpr2, itpr3, 133139028 [ITPR1]) via D-myo-Inositol 1,4,5-trisphosphate
* 133121528 [PLCD]/133123769 [PLCD] is linked to prkcba group (prkcba, prkcg, 133122172 [PRKCA], 133114282 [PRKCB]) via Diacylglycerol
* itpr1b group is linked to Calcium cation (relation type not given)
* prkcba group is linked to Calcium cation (relation type not given)
* chrm5a group (chrm5a, adrb1, adrb2a, adrb3a, drd1b, htr4, htr5ab, htr6, adora2aa, adora2b, drd6b, drd5a, 133123542 [CHRM1], 133118330 [CHRM3], 133128138 [CHRM5], 133134057 [ADRB2], 133124864 [DRD1], 133131526 [HTR4], 133133249 [HTR4], si:dkey-247m21.3, 133117076 [HTR5], 133135752 [ADORA2A], 133107958 [ADORA2B]) -> gnas group (gnas, gnal, 133138799 [GNAS], 133137082 [GNAL])
* gnas group -> adcy1a group (adcy1a, adcy2a, adcy2b, adcy3a, adcy7, adcy8, 133137554 [ADCY1], 133130254 [ADCY7], 133128458 [ADCY8], 133113914 [ADCY9])
* adcy1a group is linked to prkacba group (prkacba, prkacbb, 133114295 [PKA], 133117270 [PKA]) via 3',5'-Cyclic AMP
* prkacba group -| pln1 (phosphorylation)
* pln1 -| atp2a1l group (atp2a1l, atp2a3, atp2a2b, 133114573 [ATP2A], si:dkey-28b4.8, 133141050 [ATP2A])
* atp2a1l group is linked to Calcium cation (relation type not given)
* atp2b4 group (atp2b4, atp2b2, atp2b1a, 133139455 [ATP2B]) is linked to Calcium cation (relation type not given)
* stim1a/stim2b/133133033 [STIM1] -> orai2
* orai2 is linked to Calcium cation (relation type not given)
* 133108619 [SLN] -| atp2a1l group
* The complex of vdac1 group (vdac1, vdac2, vdac3, 133123789 [VDAC1], 133141412 [VDAC3]) + slc25a6 group (slc25a6, slc25a5, slc25a4, 133132250 [SLC25A4S]) is linked to Calcium cation (relation type not given)
* tnnc1b group (tnnc1b, 133109348 [TNNC1], 133109525 [TNNC2], 133109526 [TNNC2], 133138962 [TNNC2]) is linked to Calcium cation (relation type not given)
* cacna1c group (cacna1c, cacna1fb, cacna1sa, 133138373 [CACNA1D], 133109476 [CACNA1F], 133138363 [CACNA1S]) is linked to Calcium cation (relation type not given)
* cacna1c group -> ryr1b/133133347 [RYR1]/133121743 [RYR2]
* ryr1b/133133347 [RYR1]/133121743 [RYR2] is linked to Calcium cation (relation type not given)
* cacna1ab group (cacna1ab, cacna1ba, 133114774 [CACNA1A], 133141556 [CACNA1B], 133129003 [CACNA1E]) is linked to Calcium cation (relation type not given)
* cacna1g/133113563 [CACNA1H]/133115261 [CACNA1I] is linked to Calcium cation (relation type not given)
* grin2aa group (grin2aa, grin2bb, grin3a, grin3bb, p2rx2, p2rx4a, p2rx4b, p2rx5, p2rx7, 133119730 [GRIN2A], 133114600 [GRIN2B], 133122112 [GRIN2C], 133129012 [GRIN3B], 133135541 [P2RX3], 133108616 [P2RX5]) is linked to Calcium cation (relation type not given)
* phkg2 group (phkg2, phka2, phka1a, phkb, 133132601 [PHKG], 133111367 [PHKA_B]) --- calm3a group (calm3a, calml4b, calm2a, calm1a, 133109413 [CALM], 133115046 [CALM], 133127996 [CALM])
* calm3a group -> mylka group (mylka, mylk5, mylk4b, mylk3, 133110130 [MYLK], 133111937 [MYLK], 133136568 [MYLK]); 133123371 [PDE1]; adcy3a group (adcy1a, adcy3a, adcy8, 133137554 [ADCY1], 133128458 [ADCY8])
* calm3a group is linked to Calcium cation (relation type not given)
* calm3a group --- nos1
* 133132692 [PPP3C]/133134689 [PPP3C] --- calm3a group
* 133132692 [PPP3C]/133134689 [PPP3C] -> nfatc1 group (nfatc1, nfatc3a, nfatc4, 133110367 [NFATC2], 133130919 [NFATC3]) (dephosphorylation)
* camk1b group (camk1b, camk1da, camk1gb, camk2g1, camk2g2, camk2d1, camk2b1, camk2b2, camk4, 133109774 [CAMK1], 133139037 [CAMK1], 133124814 [CAMK2], 133133959 [CAMK2], si:ch73-60h1.1) --- calm3a group
* tgfa group (tgfa, fgf2, fgf8b, fgf9, fgf8a, fgf18a, fgf16, fgf22, fgf4, fgf20a, fgf3, fgf7, fgf6a, fgf24, fgf20b, fgf5, fgf17, fgf10b, fgf10a, fgf19, fgf21, fgf23, vegfba, vegfab, ngfb, hgfb, mst1, gdnfb, 133114725 [PDGFA], 133133151 [FGF1], 133131120 [FGF2], 133105513 [FGF], 133112011 [FGF], 133119105 [FGF], 133131015 [FGF], 133133898 [FGF], 133135502 [VEGFA], 133139480 [NGFB], 133118837 [HGF]) -> egfra group (egfra, erbb2, pdgfra, pdgfrb, fgfr1a, fgfr2, fgfr3, fgfr4, kdrl, flt1, flt4, kdr, ntrk1, ntrk2a, met, mst1rb, mst1ra, ret, 133125881 [EGFR], 133109507 [ERBB3], 133138098 [ERBB3], 133116879 [ERBB4], 133123135 [ERBB4], 133132943 [PDGFRB], 133123273 [FGFR4], 133141765 [NTRK2], 133111384 [NTRK3], 133130617 [NTRK3], 133119378 [MET])
* egfra group -> plcg1/plcg2
* plcg1/plcg2 is linked to itpr1b group via D-myo-Inositol 1,4,5-trisphosphate
* plcg1/plcg2 is linked to prkcba group via Diacylglycerol
* f2r group (f2r, bdkrb1, bdkrb2, adra1aa, adra1ba, adra1d, hrh1, htr2cl1, htr2b, agtr1b, grpr, cckbra, cckar, cxcr4a, ednraa, ntsr1, tacr1a, tacr2, tacr3a, oxtra, oxtrb, lhcgr, ptger1a, ptger1b, ptger1c, ptger3, ptgfr, tbxa2r, ptafr, ltb4r2b, cysltr3, cysltr1, grm1a, grm5b, grm5a, 133141584 [F2R], si:dkey-63b1.1, 133123542 [CHRM1], 133119339 [CHRM2], 133118330 [CHRM3], 133141504 [ADRA1A], 133125319 [ADRA1B], 133134885 [ADRA1D], 133129613 [AGTR1], 133116902 [GRPR], 133116548 [CXCR4], 133135662 [EDNRA], 133110124 [NTSR1], 133135129 [TACR3], 133119001 [AVPR1A], 133118308 [LHCGR], 133129596 [TBXA2R], 133119569 [LTB4R2], 133133840 [CYSLTR1], 133124170 [GRM1]) -> 133125765 [GNA15]
* 133125765 [GNA15] -> plcb3 group (plcb3, plcb2, plcb1, plcb4a, 133127983 [PLCB])
* plcb3 group is linked to itpr1b group via D-myo-Inositol 1,4,5-trisphosphate
* plcb3 group is linked to prkcba group via Diacylglycerol
* 133131601 [TRBV] -> plcg1/plcg2
* 133121409 [IGH] -> plcg1/plcg2
* plce1/133118223 [PLCE] is linked to itpr1b group via D-myo-Inositol 1,4,5-trisphosphate
* plce1/133118223 [PLCE] is linked to prkcba group via Diacylglycerol
* plce1/133118223 [PLCE] is linked to 3',5'-Cyclic AMP (relation type not given)
* 133134598 [PLCZ] is linked to itpr1b group via D-myo-Inositol 1,4,5-trisphosphate
* 133134598 [PLCZ] is linked to prkcba group via Diacylglycerol
* casq1b/casq1a --- the complex of unm_hu7910 + ryr1b/133133347 [RYR1]/133121743 [RYR2]
* 133128902 [PTK2B] is linked to Calcium cation (relation type not given)
* 133126000 [CD38]/133127157 [CD38]/133127276 [CD38] is linked to ryr1b/133133347 [RYR1]/133121743 [RYR2] via Cyclic ADP-ribose
* 133126000 [CD38]/133127157 [CD38]/133127276 [CD38] is linked to ATP and NADH (relation type not given)
* 133126000 [CD38]/133127157 [CD38]/133127276 [CD38] is linked to tpcn2/133118170 [TPCN2] via Nicotinic acid adenine dinucleotide phosphate
* tpcn2/133118170 [TPCN2] is linked to Calcium cation (relation type not given)
* sphk2/133122079 [SPHK] is linked to Sphingosine 1-phosphate (relation type not given)
* 1-Phosphatidyl-1D-myo-inositol 3,5-bisphosphate is linked to tpcn2/133118170 [TPCN2] and mcoln1a/mcoln2/133114732 [MCOLN1] (relation type not given)
* mcoln1a/mcoln2/133114732 [MCOLN1] is linked to Calcium cation (relation type not given)
* itpkcb/itpka/itpkb is linked to Calcium cation (relation type not given)

[Genes]
* unm_hu7910 (133126157): aspartate beta-hydroxylase [K00476; EC 1.14.11.16]
* phkg2 (133122479): (RefSeq) phosphorylase b kinase gamma catalytic chain, liver/testis isoform isoform X1 [K00871; EC 2.7.11.19]
* 133132601: phosphorylase b kinase gamma catalytic chain, skeletal muscle/heart isoform-like [K00871; EC 2.7.11.19]
* 133110130: myosin light chain kinase 2, skeletal/cardiac muscle-like [K00907; EC 2.7.11.18]
* 133111937: myosin light chain kinase 3-like [K00907; EC 2.7.11.18]
* mylka (133117090): (RefSeq) myosin light chain kinase, smooth muscle [K00907; EC 2.7.11.18]
* mylk5 (133122372): (RefSeq) myosin light chain kinase, smooth muscle isoform X1 [K00907; EC 2.7.11.18]
* mylk4b (133126700): (RefSeq) myosin light chain kinase 3 [K00907; EC 2.7.11.18]
* mylk3 (133130561): (RefSeq) myosin light chain kinase 3 [K00907; EC 2.7.11.18]
* 133136568: myosin light chain kinase 3-like isoform X1 [K00907; EC 2.7.11.18]
* itpkcb (133107684): 1D-myo-inositol-triphosphate 3-kinase [K00911; EC 2.7.1.127]
* itpka (133119404): 1D-myo-inositol-triphosphate 3-kinase [K00911; EC 2.7.1.127]
* itpkb (133129251): 1D-myo-inositol-triphosphate 3-kinase [K00911; EC 2.7.1.127]
* plcg1 (133138758): phosphatidylinositol phospholipase C, gamma-1 [K01116; EC 3.1.4.11]
* 133126000: ADP-ribosyl cyclase 1 [K01242; EC 3.2.2.6, 2.4.99.20]
* 133127157: ADP-ribosyl cyclase 1 [K01242; EC 3.2.2.6, 2.4.99.20]
* 133127276: ADP-ribosyl cyclase 1 [K01242; EC 3.2.2.6, 2.4.99.20]
* calm3a (133107611): (RefSeq) calmodulin 3a (phosphorylase kinase, delta) [K02183]
* 133109413: calglandulin-like [K02183]
* calml4b (133111834): (RefSeq) calmodulin-like protein 4 [K02183]
* 133115046: calmodulin-1 [K02183]
* calm2a (133117919): (RefSeq) calmodulin 2a (phosphorylase kinase, delta) [K02183]
* calm1a (133121612): (RefSeq) calmodulin-1a [K02183]
* 133127996: calmodulin-1 [K02183]
* ngfb (133110686): nerve growth factor, beta [K02582]
* 133139480: nerve growth factor, beta [K02582]
* 133122172: protein kinase C alpha type isoform X1 [K02677; EC 2.7.11.13]
* ntrk1 (133129285): (RefSeq) high affinity nerve growth factor receptor [K03176; EC 2.7.10.1]
* f2r (133140798): proteinase-activated receptor 1 [K03914]
* 133141584: proteinase-activated receptor 1-like [K03914]
* bdkrb1 (133141612): bradykinin receptor B2 [K03916]
* si:dkey-63b1.1 (133141654): bradykinin receptor B2 [K03916]
* bdkrb2 (133142018): bradykinin receptor B2 [K03916]
* 133123542: muscarinic acetylcholine receptor M1-like [K04129]
* 133119339: muscarinic acetylcholine receptor M2-like [K04130]
* 133118330: muscarinic acetylcholine receptor M3-like [K04131]
* 133128138: muscarinic acetylcholine receptor M5 [K04133]
* chrm5a (133141074): muscarinic acetylcholine receptor M5 [K04133]
* adra1aa (133140653): adrenergic receptor alpha-1A [K04135]
* 133141504: adrenergic receptor alpha-1A [K04135]
* 133125319: adrenergic receptor alpha-1B [K04136]
* adra1ba (133133250): adrenergic receptor alpha-1B [K04136]
* adra1d (133131092): adrenergic receptor alpha-1D [K04137]
* 133134885: adrenergic receptor alpha-1D [K04137]
* adrb1 (133122302): adrenergic receptor beta-1 [K04141]
* adrb2a (133125175): adrenergic receptor beta-2 [K04142]
* 133134057: adrenergic receptor beta-2 [K04142]
* adrb3a (133140642): adrenergic receptor beta-3 [K04143]
* 133124864: dopamine receptor D1 [K04144]
* drd1b (133133204): dopamine receptor D1 [K04144]
* hrh1 (133110671): histamine receptor H1 [K04149]
* htr2cl1 (133124478): 5-hydroxytryptamine (serotonin) receptor 2C, G protein-coupled-like 1 [K04157]
* htr2b (133127337): 5-hydroxytryptamine receptor 2B [K04157]
* htr4 (133125255): 5-hydroxytryptamine receptor 4 [K04160]
* 133131526: 5-hydroxytryptamine receptor 4 [K04160]
* 133133249: 5-hydroxytryptamine receptor 4 [K04160]
* si:dkey-247m21.3 (133142174): 5-hydroxytryptamine receptor 4 [K04160]
* 133117076: 5-hydroxytryptamine receptor 5 [K04161]
* htr5ab (133125720): 5-hydroxytryptamine receptor 5 [K04161]
* htr6 (133139535): 5-hydroxytryptamine receptor 6 [K04162]
* agtr1b (133127722): angiotensin II receptor type 1 [K04166]
* 133129613: angiotensin II receptor type 1 [K04166]
* 133116902: gastrin-releasing peptide receptor [K04169]
* grpr (133123478): gastrin-releasing peptide receptor [K04169]
* 133116548: C-X-C chemokine receptor type 4-like [K04189]
* cxcr4a (133125288): (RefSeq) C-X-C chemokine receptor type 4a [K04189]
* cckbra (133116868): cholecystokinin A receptor [K04194]
* cckar (133135769): cholecystokinin A receptor [K04194]
* ednraa (133130870): endothelin receptor type A [K04197]
* 133135662: endothelin receptor type A [K04197]
* 133110124: neurotensin receptor 1 [K04211]
* ntsr1 (133138077): neurotensin receptor 1 [K04211]
* tacr1a (133140728): tachykinin receptor 1 [K04222]
* tacr2 (133118721): tachykinin receptor 2 [K04223]
* tacr3a (133130978): tachykinin receptor 3 [K04224]
* 133135129: tachykinin receptor 3 [K04224]
* 133119001: arg8-vasotocin receptor-like [K04226]
* oxtra (133109924): oxytocin receptor [K04229]
* oxtrb (133139248): oxytocin receptor [K04229]
* lhcgr (133118243): lutropin-choriogonadotropic hormone receptor [K04248]
* 133118308: lutropin-choriogonadotropic hormone receptor [K04248]
* ptger1a (133111828): prostaglandin E receptor 1 [K04258]
* ptger1b (133115273): prostaglandin E receptor 1 [K04258]
* ptger1c (133121337): prostaglandin E receptor 1 [K04258]
* ptger3 (133126659): prostaglandin E receptor 3 [K04260]
* ptgfr (133129732): prostaglandin F receptor [K04262]
* tbxa2r (133127782): thromboxane A2 receptor [K04264]
* 133129596: thromboxane A2 receptor [K04264]
* 133135752: adenosine receptor A2a [K04266]
* adora2aa (133140547): adenosine receptor A2a [K04266]
* 133107958: adenosine receptor A2b [K04267]
* adora2b (133134031): adenosine receptor A2b [K04267]
* ptafr (133110056): platelet-activating factor receptor [K04279]
* 133119569: leukotriene B4 receptor 2 [K04297]
* ltb4r2b (133137263): leukotriene B4 receptor 2 [K04297]
* cysltr3 (133123735): cysteinyl leukotriene receptor 1 [K04322]
* cysltr1 (133124622): cysteinyl leukotriene receptor 1 [K04322]
* 133133840: cysteinyl leukotriene receptor 1 [K04322]
* 133114774: voltage-dependent calcium channel P/Q type alpha-1A [K04344]
* cacna1ab (133121417): voltage-dependent calcium channel P/Q type alpha-1A [K04344]
* 133114295: cAMP-dependent protein kinase catalytic subunit alpha-like isoform X1 [K04345; EC 2.7.11.11]
* 133117270: cAMP-dependent protein kinase catalytic subunit alpha isoform X1 [K04345; EC 2.7.11.11]
* prkacba (133126455): (RefSeq) protein kinase, cAMP-dependent, catalytic, beta a [K04345; EC 2.7.11.11]
* prkacbb (133128547): (RefSeq) protein kinase, cAMP-dependent, catalytic, beta b [K04345; EC 2.7.11.11]
* 133132692: protein phosphatase 3 catalytic subunit alpha-like isoform X1 [K04348; EC 3.1.3.16]
* 133134689: protein phosphatase 3 catalytic subunit alpha isoform X1 [K04348; EC 3.1.3.16]
* 133105513: fibroblast growth factor [K04358]
* 133112011: fibroblast growth factor [K04358]
* fgf8b (133114804): fibroblast growth factor [K04358]
* fgf9 (133116307): fibroblast growth factor [K04358]
* fgf8a (133118402): fibroblast growth factor [K04358]
* 133119105: fibroblast growth factor [K04358]
* fgf18a (133124636): fibroblast growth factor [K04358]
* fgf16 (133125041): fibroblast growth factor [K04358]
* fgf22 (133126019): fibroblast growth factor [K04358]
* 133131015: fibroblast growth factor [K04358]
* fgf4 (133131363): fibroblast growth factor [K04358]
* fgf20a (133131395): fibroblast growth factor [K04358]
* fgf3 (133131461): fibroblast growth factor [K04358]
* fgf7 (133131742): fibroblast growth factor [K04358]
* 133133898: fibroblast growth factor [K04358]
* fgf6a (133135185): fibroblast growth factor [K04358]
* fgf24 (133135513): fibroblast growth factor [K04358]
* fgf20b (133135701): fibroblast growth factor [K04358]
* fgf5 (133139917): fibroblast growth factor [K04358]
* fgf17 (133139935): fibroblast growth factor [K04358]
* fgf10b (133141149): fibroblast growth factor [K04358]
* fgf10a (133141639): fibroblast growth factor [K04358]
* 133114725: platelet-derived growth factor subunit A-like [K04359]
* ntrk2a (133140783): (RefSeq) neurotrophic tyrosine kinase, receptor, type 2a [K04360; EC 2.7.10.1]
* 133141765: BDNF/NT-3 growth factors receptor-like isoform X1 [K04360; EC 2.7.10.1]
* 133125881: epidermal growth factor receptor-like isoform X1 [K04361; EC 2.7.10.1]
* egfra (133136252): (RefSeq) epidermal growth factor receptor isoform X1 [K04361; EC 2.7.10.1]
* fgfr1a (133141346): (RefSeq) fibroblast growth factor receptor 1-A isoform X1 [K04362; EC 2.7.10.1]
* pdgfra (133120479): (RefSeq) platelet-derived growth factor receptor alpha isoform X1 [K04363; EC 2.7.10.1]
* nfatc1 (133120060): nuclear factor of activated T-cells, cytoplasmic 1 [K04446]
* camk2g1 (133117599): (RefSeq) calcium/calmodulin-dependent protein kinase (CaM kinase) II gamma 1 isoform X1 [K04515; EC 2.7.11.17]
* camk2g2 (133118034): (RefSeq) calcium/calmodulin-dependent protein kinase type II subunit gamma isoform X1 [K04515; EC 2.7.11.17]
* 133124814: calcium/calmodulin-dependent protein kinase type II subunit alpha-like isoform X1 [K04515; EC 2.7.11.17]
* 133133959: calcium/calmodulin-dependent protein kinase type II subunit alpha isoform X1 [K04515; EC 2.7.11.17]
* camk2d1 (133134978): (RefSeq) calcium/calmodulin-dependent protein kinase type II delta 1 chain isoform X1 [K04515; EC 2.7.11.17]
* camk2b1 (133140241): (RefSeq) calcium/calmodulin-dependent protein kinase (CaM kinase) II beta 1 isoform X1 [K04515; EC 2.7.11.17]
* camk2b2 (133142122): calcium/calmodulin-dependent protein kinase type II delta chain isoform X1 [K04515; EC 2.7.11.17]
* 133124170: metabotropic glutamate receptor 1 [K04603]
* grm1a (133128215): metabotropic glutamate receptor 1 [K04603]
* grm5b (133107262): metabotropic glutamate receptor 5 [K04604]
* grm5a (133133979): metabotropic glutamate receptor 5 [K04604]
* gnas (133109637): guanine nucleotide-binding protein G(s) subunit alpha [K04632]
* 133138799: guanine nucleotide-binding protein G(s) subunit alpha [K04632]
* gnal (133126539): guanine nucleotide-binding protein G(olf) subunit alpha [K04633]
* 133137082: guanine nucleotide-binding protein G(olf) subunit alpha [K04633]
* 133125765: guanine nucleotide-binding protein subunit alpha-11-like [K04637]
* sphk2 (133109727): sphingosine kinase [K04718; EC 2.7.1.91]
* 133122079: sphingosine kinase [K04718; EC 2.7.1.91]
* cacna1ba (133140012): voltage-dependent calcium channel N type alpha-1B [K04849]
* 133141556: voltage-dependent calcium channel N type alpha-1B [K04849]
* cacna1c (133135485): voltage-dependent calcium channel L type alpha-1C [K04850]
* 133138373: voltage-dependent calcium channel L type alpha-1D [K04851]
* 133129003: voltage-dependent R-type calcium channel subunit alpha-1E-like [K04852]
* 133109476: voltage-dependent calcium channel L type alpha-1F [K04853]
* cacna1fb (133138597): voltage-dependent calcium channel L type alpha-1F [K04853]
* cacna1g (133122586): voltage-dependent calcium channel T type alpha-1G [K04854]
* 133113563: voltage-dependent T-type calcium channel subunit alpha-1H-like [K04855]
* 133115261: LOW QUALITY PROTEIN: voltage-dependent T-type calcium channel subunit alpha-1H-like [K04856]
* cacna1sa (133109404): voltage-dependent calcium channel L type alpha-1S [K04857]
* 133138363: voltage-dependent calcium channel L type alpha-1S [K04857]
* itpr1b (133110573): inositol 1,4,5-triphosphate receptor type 1 [K04958]
* 133139028: inositol 1,4,5-triphosphate receptor type 1 [K04958]
* itpr2 (133118796): inositol 1,4,5-triphosphate receptor type 2 [K04959]
* itpr3 (133139635): inositol 1,4,5-triphosphate receptor type 3 [K04960]
* ryr1b (133107661): ryanodine receptor 1 [K04961]
* 133133347: ryanodine receptor 1 [K04961]
* 133121743: ryanodine receptor 2 [K04962]
* 133114732: mucolipin 1 [K04992]
* mcoln1a (133122569): mucolipin 1 [K04992]
* mcoln2 (133127194): mucolipin 2 [K04993]
* erbb2 (133122071): (RefSeq) receptor tyrosine-protein kinase erbB-2 [K05083; EC 2.7.10.1]
* 133109507: receptor tyrosine-protein kinase erbB-3-like isoform X1 [K05084; EC 2.7.10.1]
* 133138098: receptor tyrosine-protein kinase erbB-3-like [K05084; EC 2.7.10.1]
* 133116879: receptor tyrosine-protein kinase erbB-4-like [K05085; EC 2.7.10.1]
* 133123135: receptor tyrosine-protein kinase erbB-4-like [K05085; EC 2.7.10.1]
* pdgfrb (133125298): (RefSeq) platelet-derived growth factor receptor beta [K05089; EC 2.7.10.1]
* 133132943: platelet-derived growth factor receptor beta-like isoform X1 [K05089; EC 2.7.10.1]
* fgfr2 (133120464): (RefSeq) fibroblast growth factor receptor 2 isoform X1 [K05093; EC 2.7.10.1]
* fgfr3 (133130205): (RefSeq) fibroblast growth factor receptor 3 isoform X1 [K05094; EC 2.7.10.1]
* 133123273: fibroblast growth factor receptor 4-like [K05095; EC 2.7.10.1]
* fgfr4 (133132862): (RefSeq) fibroblast growth factor receptor 4 [K05095; EC 2.7.10.1]
* kdrl (133124665): (RefSeq) vascular endothelial growth factor receptor kdr-like [K05096; EC 2.7.10.1]
* flt1 (133127541): (RefSeq) vascular endothelial growth factor receptor 1 isoform X1 [K05096; EC 2.7.10.1]
* flt4 (133123347): (RefSeq) vascular endothelial growth factor receptor 3 isoform X1 [K05097; EC 2.7.10.1]
* kdr (133126517): (RefSeq) vascular endothelial growth factor receptor 2 isoform X1 [K05098; EC 2.7.10.1]
* 133119378: hepatocyte growth factor receptor-like isoform X1 [K05099; EC 2.7.10.1]
* met (133135597): (RefSeq) hepatocyte growth factor receptor isoform X1 [K05099; EC 2.7.10.1]
* mst1rb (133110708): (RefSeq) macrophage-stimulating protein receptor [K05100; EC 2.7.10.1]
* mst1ra (133139123): (RefSeq) macrophage-stimulating protein receptor [K05100; EC 2.7.10.1]
* 133111384: NT-3 growth factor receptor-like [K05101; EC 2.7.10.1]
* 133130617: NT-3 growth factor receptor-like isoform X1 [K05101; EC 2.7.10.1]
* ret (133118392): (RefSeq) proto-oncogene tyrosine-protein kinase receptor Ret [K05126; EC 2.7.10.1]
* grin2aa (133114121): glutamate receptor ionotropic, NMDA 2A [K05209]
* 133119730: glutamate receptor ionotropic, NMDA 2A [K05209]
* 133114600: glutamate receptor ionotropic, NMDA 2B [K05210]
* grin2bb (133121811): glutamate receptor ionotropic, NMDA 2B [K05210]
* 133122112: glutamate receptor ionotropic, NMDA 2C-like [K05211]
* grin3a (133141539): glutamate receptor ionotropic, NMDA 3A [K05213]
* grin3bb (133125987): glutamate receptor ionotropic, NMDA 3B [K05214]
* 133129012: glutamate receptor ionotropic, NMDA 3B [K05214]
* p2rx2 (133140956): P2X purinoceptor 2 [K05216]
* 133135541: P2X purinoceptor 3-like isoform X1 [K05217]
* p2rx4a (133105569): P2X purinoceptor 4 [K05218]
* p2rx4b (133139946): P2X purinoceptor 4 [K05218]
* 133108616: P2X purinoceptor 5 [K05219]
* p2rx5 (133133128): P2X purinoceptor 5 [K05219]
* p2rx7 (133140256): P2X purinoceptor 7 [K05220]
* vegfba (133124662): vascular endothelial growth factor A [K05448]
* vegfab (133129175): vascular endothelial growth factor A [K05448]
* 133135502: vascular endothelial growth factor A [K05448]
* gdnfb (133141258): glial cell derived neurotrophic factor [K05452]
* 133118837: hepatocyte growth factor [K05460]
* hgfb (133135449): hepatocyte growth factor [K05460]
* drd6b (133122450): dopamine receptor D5 [K05840]
* drd5a (133135206): dopamine receptor D5 [K05840]
* slc8a2b (133108719): solute carrier family 8 (sodium/calcium exchanger) [K05849]
* 133118242: solute carrier family 8 (sodium/calcium exchanger) [K05849]
* 133122808: solute carrier family 8 (sodium/calcium exchanger) [K05849]
* slc8a4a (133124484): solute carrier family 8 (sodium/calcium exchanger) [K05849]
* slc8a3 (133128821): solute carrier family 8 (sodium/calcium exchanger) [K05849]
* slc8a2a (133132660): solute carrier family 8 (sodium/calcium exchanger) [K05849]
* atp2b4 (133109732): P-type Ca2+ transporter type 2B [K05850; EC 7.2.2.10]
* atp2b2 (133109758): P-type Ca2+ transporter type 2B [K05850; EC 7.2.2.10]
* atp2b1a (133135934): P-type Ca2+ transporter type 2B [K05850; EC 7.2.2.10]
* 133139455: P-type Ca2+ transporter type 2B [K05850; EC 7.2.2.10]
* pln1 (133128364): phospholamban [K05852]
* 133114573: P-type Ca2+ transporter type 2A [K05853; EC 7.2.2.10]
* atp2a1l (133121538): P-type Ca2+ transporter type 2A [K05853; EC 7.2.2.10]
* si:dkey-28b4.8 (133130172): P-type Ca2+ transporter type 2A [K05853; EC 7.2.2.10]
* atp2a3 (133133778): P-type Ca2+ transporter type 2A [K05853; EC 7.2.2.10]
* 133141050: P-type Ca2+ transporter type 2A [K05853; EC 7.2.2.10]
* atp2a2b (133141420): P-type Ca2+ transporter type 2A [K05853; EC 7.2.2.10]
* 133121528: 1-phosphatidylinositol 4,5-bisphosphate phosphodiesterase delta-3-A-like [K05857; EC 3.1.4.11]
* 133123769: 1-phosphatidylinositol 4,5-bisphosphate phosphodiesterase delta-4-like isoform X1 [K05857; EC 3.1.4.11]
* plcb3 (133123141): phosphatidylinositol phospholipase C, beta [K05858; EC 3.1.4.11]
* 133127983: phosphatidylinositol phospholipase C, beta [K05858; EC 3.1.4.11]
* plcb2 (133133729): phosphatidylinositol phospholipase C, beta [K05858; EC 3.1.4.11]
* plcb1 (133136770): phosphatidylinositol phospholipase C, beta [K05858; EC 3.1.4.11]
* plcb4a (133136790): phosphatidylinositol phospholipase C, beta [K05858; EC 3.1.4.11]
* plcg2 (133130357): phosphatidylinositol phospholipase C, gamma-2 [K05859; EC 3.1.4.11]
* 133118223: phosphatidylinositol phospholipase C, epsilon [K05860; EC 3.1.4.11]
* plce1 (133122194): phosphatidylinositol phospholipase C, epsilon [K05860; EC 3.1.4.11]
* 133134598: phosphatidylinositol phospholipase C, zeta [K05861; EC 3.1.4.11]
* 133123789: voltage-dependent anion channel protein 1 [K05862]
* vdac1 (133132913): voltage-dependent anion channel protein 1 [K05862]
* slc25a6 (133116901): solute carrier family 25 (mitochondrial adenine nucleotide translocator), member 4/5/6/31 [K05863]
* slc25a5 (133124593): solute carrier family 25 (mitochondrial adenine nucleotide translocator), member 4/5/6/31 [K05863]
* slc25a4 (133130554): solute carrier family 25 (mitochondrial adenine nucleotide translocator), member 4/5/6/31 [K05863]
* 133132250: solute carrier family 25 (mitochondrial adenine nucleotide translocator), member 4/5/6/31 [K05863]
* 133109348: troponin C, slow skeletal and cardiac muscles [K05865]
* tnnc1b (133109791): troponin C type 1b (slow) [K05865]
* camk4 (133105498): (RefSeq) calcium/calmodulin-dependent protein kinase type IV [K05869; EC 2.7.11.17]
* si:ch73-60h1.1 (133127249): (RefSeq) calcium/calmodulin-dependent protein kinase type IV [K05869; EC 2.7.11.17]
* 133128902: protein-tyrosine kinase 2-beta-like isoform X1 [K05871; EC 2.7.10.2]
* 133121409: immunoglobulin heavy chain [K06856]
* 133111367: phosphorylase kinase alpha/beta subunit [K07190]
* phka2 (133116506): phosphorylase kinase alpha/beta subunit [K07190]
* phka1a (133123376): phosphorylase kinase alpha/beta subunit [K07190]
* phkb (133130521): phosphorylase kinase alpha/beta subunit [K07190]
* adcy1a (133127041): adenylate cyclase 1 [K08041; EC 4.6.1.1]
* 133137554: adenylate cyclase 1 [K08041; EC 4.6.1.1]
* adcy2a (133128258): adenylate cyclase 2 [K08042; EC 4.6.1.1]
* adcy2b (133136678): adenylate cyclase 2 [K08042; EC 4.6.1.1]
* adcy3a (133130001): adenylate cyclase 3 [K08043; EC 4.6.1.1]
* adcy7 (133111290): adenylate cyclase 7 [K08047; EC 4.6.1.1]
* 133130254: adenylate cyclase 7 [K08047; EC 4.6.1.1]
* 133128458: adenylate cyclase 8 [K08048; EC 4.6.1.1]
* adcy8 (133137625): adenylate cyclase 8 [K08048; EC 4.6.1.1]
* 133113914: adenylate cyclase 9 [K08049; EC 4.6.1.1]
* tgfa (133141204): transforming growth factor, alpha [K08774]
* camk1b (133109728): (RefSeq) calcium/calmodulin-dependent protein kinase type 1 [K08794; EC 2.7.11.17]
* 133109774: calcium/calmodulin-dependent protein kinase type 1D-like isoform X1 [K08794; EC 2.7.11.17]
* camk1da (133135308): (RefSeq) calcium/calmodulin-dependent protein kinase type 1D isoform X1 [K08794; EC 2.7.11.17]
* camk1gb (133138496): (RefSeq) calcium/calmodulin-dependent protein kinase IGb isoform X1 [K08794; EC 2.7.11.17]
* 133139037: calcium/calmodulin-dependent protein kinase type 1-like [K08794; EC 2.7.11.17]
* 133131601: T-cell receptor beta chain V region [K10785]
* 133109525: troponin C, skeletal muscle [K12042]
* 133109526: troponin C, skeletal muscle [K12042]
* 133138962: troponin C, skeletal muscle [K12042]
* nos1 (133140652): nitric-oxide synthase, brain [K13240; EC 1.14.13.39]
* 133123371: dual specificity calcium/calmodulin-dependent 3',5'-cyclic nucleotide phosphodiesterase 1A-like isoform X1 [K13755; EC 3.1.4.17]
* 133118170: two pore calcium channel protein 2 [K14077]
* tpcn2 (133130723): two pore calcium channel protein 2 [K14077]
* vdac2 (133117499): voltage-dependent anion channel protein 2 [K15040]
* vdac3 (133141076): voltage-dependent anion channel protein 3 [K15041]
* 133141412: voltage-dependent anion channel protein 3 [K15041]
* orai2 (133132706): calcium release-activated calcium channel protein 2 [K16057]
* stim1a (133107913): stromal interaction molecule 1 [K16059]
* 133133033: stromal interaction molecule 1 [K16059]
* 133110367: nuclear factor of activated T-cells, cytoplasmic 2-like isoform X1 [K17332]
* nfatc3a (133111146): nuclear factor of activated T-cells, cytoplasmic 3 [K17333]
* 133130919: nuclear factor of activated T-cells, cytoplasmic 3 [K17333]
* nfatc4 (133137262): nuclear factor of activated T-cells, cytoplasmic 4 [K17334]
* stim2b (133135530): stromal interaction molecule 2 [K18196]
* 133133151: fibroblast growth factor 1 [K18496]
* 133131120: fibroblast growth factor 2 [K18497]
* fgf2 (133135440): fibroblast growth factor 2 [K18497]
* prkcba (133114245): (RefSeq) protein kinase C, beta a isoform X1 [K19662; EC 2.7.11.13]
* 133114282: protein kinase C beta type isoform X1 [K19662; EC 2.7.11.13]
* prkcg (133129633): (RefSeq) protein kinase C alpha type isoform X1 [K19663; EC 2.7.11.13]
* mcu (133118399): calcium uniporter protein, mitochondrial [K20858]
* fgf23 (133135183): fibroblast growth factor 23 [K22428]
* fgf21 (133121248): fibroblast growth factor 21 [K22429]
* fgf19 (133111119): fibroblast growth factor 19 [K22603]
* 133108619: sarcolipin [K22642]
* mst1 (133139631): hepatocyte growth factor-like protein [K23441]
* casq1b (133134774): calsequestrin 1 [K23468]
* casq1a (133136333): calsequestrin 1 [K23468]
